# Protein homeostasis > ubiquitin-proteasome system > ubiquitin-fold protein conjugation > SUMO conjugation (sumoylation) > SUMO E3 ligase activities > E3 ligase (HPY2/NSE2)

Organism: Lactuca sativa
Source: MapMan bin assignment (PLAZA 5.0)

Genes assigned to this bin (1):
- Lsat_1_v5_gn_5_127501

Identifier: 19.2.2.2.4.2
Parent bin: Protein homeostasis > ubiquitin-proteasome system > ubiquitin-fold protein conjugation > SUMO conjugation (sumoylation) > SUMO E3 ligase activities
